A KEGG organism pathway
Organism: Poeciliopsis prolifica (blackstripe livebearer) (Eukaryotes > Animals > Fishes > other Teleostei)
Derived from the reference map by orthology, which does not show that the pathway is active here.

Interactions and regulation (reference wiring, genes placed by orthology)
  rptor binds mtor.
  mtor binds mlst8.
  The complex of rptor + mtor + mlst8 inhibits the complex of ulk2 + atg13 + atg101 by phosphorylation.
  The complex of rptor + mtor + mlst8 activates igbp1.
  igbp1 activates 129355294 [PPP2C]/129362883 [PPP2C]/129365993 [PPP2C].
  129355294 [PPP2C]/129362883 [PPP2C]/129365993 [PPP2C] inhibits the complex of ulk2 + atg13 + atg101 by dephosphorylation.
  ulk2 activates atg13.
  atg13 binds atg101.
  pik3c3 activates 1-Phosphatidyl-D-myo-inositol by phosphorylation.
  atg10 activates atg12.
  atg5 binds atg12.
  atg16l1 binds the complex of atg12 + atg5.
  The complex of atg16l1 + atg12 + atg5 indirectly activates gabarapa group (gabarapa, gabarapl2, 129355523 [GABARAP], zgc:92606).
  The complex of atg16l1 + atg12 + atg5 activates atg3.
  atg3 activates gabarapa group.
  atg4c/atg4b/129363440 [ATG4] activates gabarapa group.
  atg4c/atg4b/129363440 [ATG4] inhibits the complex of gabarapa group + Phosphatidylethanolamine.
  atg7 activates atg12 and gabarapa group.

Genes
  pik3c3 (129379438): phosphatidylinositol 3-kinase [K00914; EC 2.7.1.137]
  129355294: serine/threonine-protein phosphatase 2A catalytic subunit alpha isoform-like [K04382; EC 3.1.3.16]
  129362883: serine/threonine-protein phosphatase 2A catalytic subunit beta isoform-like [K04382; EC 3.1.3.16]
  129365993: serine/threonine-protein phosphatase 2A catalytic subunit beta isoform [K04382; EC 3.1.3.16]
  mtor (129354790): serine/threonine-protein kinase mTOR isoform X1 [K07203; EC 2.7.11.1]
  rptor (129366908): regulatory associated protein of mTOR [K07204]
  mlst8 (129377728): target of rapamycin complex subunit LST8 [K08266]
  ulk2 (129369841): serine/threonine-protein kinase ULK2 isoform X1 [K08269; EC 2.7.11.1]
  atg13 (129355418): autophagy-related protein 13 [K08331]
  becn1 (129367961): beclin [K08334]
  atg12 (129371193): ubiquitin-like protein ATG12 [K08336]
  atg7 (129358465): ubiquitin-like modifier-activating enzyme ATG7 [K08337]
  atg5 (129370864): autophagy-related protein 5 [K08339]
  gabarapa (129354900): GABA(A) receptor-associated protein [K08341]
  129355523: GABA(A) receptor-associated protein [K08341]
  gabarapl2 (129361825): GABA(A) receptor-associated protein [K08341]
  zgc:92606 (129371455): GABA(A) receptor-associated protein [K08341]
  129363440: cysteine protease atg4da-like [K08342; EC 3.4.22.-]
  atg4c (129374965): cysteine protease ATG4C [K08342; EC 3.4.22.-]
  atg4b (129379930): cysteine protease ATG4B [K08342; EC 3.4.22.-]
  atg3 (129378787): ubiquitin-like-conjugating enzyme ATG3 [K08343]
  igbp1 (129354128): immunoglobulin-binding protein 1 [K17606]
  atg10 (129362028): ubiquitin-like-conjugating enzyme ATG10 [K17888]
  atg16l1 (129359428): autophagy-related protein 16-1 [K17890]
  atg2a (129362456): autophagy-related protein 2 [K17906]
  atg2b (129365331): autophagy-related protein 2 [K17906]
  atg9b (129362032): autophagy-related protein 9 [K17907]
  atg9a (129365471): autophagy-related protein 9 [K17907]
  129352241: autophagy-related protein 18 [K17908]
  wipi1 (129363325): autophagy-related protein 18 [K17908]
  wipi2 (129363571): autophagy-related protein 18 [K17908]
  atg101 (129368801): autophagy-related protein 101 [K19730]

Name of this pathway: Autophagy - other - Poeciliopsis prolifica (blackstripe livebearer)
KEGG pathway pprl04136
Class: Cellular Processes > Transport and catabolism
